Pathway: Valine, leucine and isoleucine degradation - Heyndrickxia sporothermodurans
KEGG pathway hspo00280
Organism: Heyndrickxia sporothermodurans (Prokaryotes > Bacteria > Bacilli > Heyndrickxia)
The steps and any description are KEGG's general ones. This genome's genes are matched to them by orthology.
Only part of this genome's gene assignments is listed here.
Class: Metabolism > Amino acid metabolism

## Reactions
  L-Leucine <=> 4-Methyl-2-oxopentanoate. L-Leucine + 2-Oxoglutarate <=> 4-Methyl-2-oxopentanoate + L-Glutamate (R01090, EC 2.6.1.42). Catalysed by branched-chain amino acid aminotransferase: ilvE (JGZ69_01880).
  (S)-Methylmalonyl-CoA <=> (R)-Methylmalonyl-CoA. (R)-Methylmalonyl-CoA <=> (S)-Methylmalonyl-CoA (R02765, EC 5.1.99.1). Catalysed by methylmalonyl-CoA/ethylmalonyl-CoA epimerase: mce (JGZ69_16475).
  L-Leucine <=> 4-Methyl-2-oxopentanoate. L-Leucine + H2O + NAD+ <=> 4-Methyl-2-oxopentanoate + Ammonia + NADH + H+ (R01088, EC 1.4.1.9). Catalysed by leucine dehydrogenase: JGZ69_16410.
  (S)-2-Methylbutanoyl-CoA => 2-Methylbut-2-enoyl-CoA. (S)-2-Methylbutanoyl-CoA + Acceptor <=> 2-Methylbut-2-enoyl-CoA + Reduced acceptor (R03172, EC 1.3.8.1). Catalysed by butyryl-CoA dehydrogenase: JGZ69_06330.
  2-Methylacetoacetyl-CoA => Propanoyl-CoA + Acetyl-CoA. Propanoyl-CoA + Acetyl-CoA <=> CoA + 2-Methylacetoacetyl-CoA (R00927, EC 2.3.1.16). Catalysed by acetyl-CoA acyltransferase: JGZ69_09715.
  Acetyl-CoA <=> Acetoacetyl-CoA. 2 Acetyl-CoA <=> CoA + Acetoacetyl-CoA (R00238, EC 2.3.1.16, 2.3.1.9). Catalysed by acetyl-CoA C-acetyltransferase: JGZ69_10855, JGZ69_16595; acetyl-CoA acyltransferase: JGZ69_09715.
  2-Methylpropanoyl-CoA => 2-Methylprop-2-enoyl-CoA. 2-Methylpropanoyl-CoA + Acceptor <=> 2-Methylprop-2-enoyl-CoA + Reduced acceptor (R02661, EC 1.3.8.1). Catalysed by butyryl-CoA dehydrogenase: JGZ69_06330.
  (S)-Methylmalonate semialdehyde => Methylmalonate. (S)-Methylmalonate semialdehyde + NAD+ + H2O <=> Methylmalonate + NADH + H+ (R03869, EC 1.2.1.3). Catalysed by aldehyde dehydrogenase (NAD+): JGZ69_12550.
  L-Valine <=> 3-Methyl-2-oxobutanoic acid. L-Valine + 2-Oxoglutarate <=> 3-Methyl-2-oxobutanoic acid + L-Glutamate (R01214, EC 2.6.1.42). Catalysed by branched-chain amino acid aminotransferase: ilvE.
  L-Valine <=> 3-Methyl-2-oxobutanoic acid. L-Valine + H2O + NAD+ <=> 3-Methyl-2-oxobutanoic acid + Ammonia + NADH + H+ (R01434, EC 1.4.1.9). Catalysed by leucine dehydrogenase: JGZ69_16410.
  L-Isoleucine <=> (S)-3-Methyl-2-oxopentanoic acid. L-Isoleucine + 2-Oxoglutarate <=> (S)-3-Methyl-2-oxopentanoic acid + L-Glutamate (R02199, EC 2.6.1.42). Catalysed by branched-chain amino acid aminotransferase: ilvE.
